1-deoxy-D-xylulose 5-phosphate biosynthesis in Brevibacterium jeotgali

Class: Metabolic intermediate biosynthesis. Proteins placed by automatic annotation (unreviewed entries).

Sub-pathway: 1-deoxy-D-xylulose 5-phosphate from D-glyceraldehyde 3-phosphate and pyruvate
Step 1 of 1: 1-deoxy-D-xylulose-5-phosphate synthase (EC 2.2.1.7). Genes: dxs (BJEO58_02195, A0A2H1L6R6)
  D-glyceraldehyde 3-phosphate + pyruvate + H(+) = 1-deoxy-D-xylulose 5-phosphate + CO2 [RHEA:12605]
